MapMan bin: Cellular respiration > glycolysis > cytosolic glycolysis > phosphofructokinase activities > ATP-dependent phosphofructokinase
Species: Lotus japonicus
Database: MapMan bin assignment (PLAZA 5.0)
Identifier: 2.1.1.1.1
Parent bin: Cellular respiration > glycolysis > cytosolic glycolysis > phosphofructokinase activities

Genes assigned to this bin (4):
Lj3g0023950, Lj4g0018606, Lj1g0008001, Lj2g0001436
